MapMan bin: Protein homeostasis > proteolysis > serine-type peptidase activities > S1-class protease (Deg)
Species: Cucumis sativus
Database: MapMan bin assignment (MapMan store resource 536)
Identifier: 19.4.2.3
Parent bin: Protein homeostasis > proteolysis > serine-type peptidase activities

Genes assigned to this bin (9):
- csav3_1g004620
- csav3_1g008290
- csav3_3g021610
- csav3_7g028270
- csav3_2g009390
- csav3_5g037980
- csav3_5g027370
- csav3_6g050250
- csav3_2g006580
